Lactobacillus parakefiri strain KR (Tjmoutinho/Lactobacillus): genome-scale metabolic model of Lentilactobacillus parakefiri
File 152332.5.xml in the GitHub repository Tjmoutinho/Lactobacillus.

The model has 1071 reactions, 1152 metabolites and 594 genes. Metabolites by compartment: cytosol 1054, extracellular 98.
The model file names no subsystems; reactions are grouped by the subsystem or pathway that their identifiers have in BiGG, VMH, KEGG or MetaCyc, so a group may be only a fragment of its pathway.

Subsystems (reactions, genes):
- Reactions with no subsystem: 276, 213
- Transport: 104, 97
- Exchange and demand reactions: 99, 0
- Purine metabolism: 50, 43
- Pyrimidine metabolism: 45, 40
- Arginine and proline metabolism: 20, 16
- Porphyrin and chlorophyll metabolism: 20, 6
- Glycolysis / Gluconeogenesis: 18, 28
- Fatty acid biosynthesis: 18, 4
- Glycine, serine and threonine metabolism: 17, 30
- Cysteine and methionine metabolism: 15, 14
- Pentose and glucuronate interconversions: 14, 22
- Galactose metabolism: 13, 10
- Histidine metabolism: 13, 13
- Phenylalanine, tyrosine and tryptophan biosynthesis: 13, 14
- Pentose phosphate pathway: 13, 17
- Amino sugar and nucleotide sugar metabolism: 12, 12
- Pantothenate and CoA biosynthesis: 11, 8
- Alanine, aspartate and glutamate metabolism: 11, 16
- One carbon pool by folate: 11, 7
- Pyruvate metabolism: 11, 17
- Nicotinate and nicotinamide metabolism: 11, 12
- Terpenoid backbone biosynthesis: 10, 9
- Folate biosynthesis: 9, 6
- Glycerophospholipid metabolism: 9, 11
- Ubiquinone and other terpenoid-quinone biosynthesis: 9, 11
- Peptidoglycan biosynthesis: 7, 5
- Starch and sucrose metabolism: 7, 11
- Propanoate metabolism: 7, 9
- Lysine biosynthesis: 7, 4
- Vitamin B6 metabolism: 7, 7
- Thiamine metabolism: 7, 8
- Glyoxylate and dicarboxylate metabolism: 7, 6
- Naphthalene degradation: 7, 7
- Primary bile acid biosynthesis: 6, 6
- Fatty acid elongation: 6, 1
- Fructose and mannose metabolism: 6, 7
- Anthocyanin biosynthesis: 6, 1
- Glutathione metabolism: 5, 6
- Glycerolipid metabolism: 4, 10
- Streptomycin biosynthesis: 4, 5
- Atrazine degradation: 4, 2
- Retinol metabolism: 4, 7
- Valine, leucine and isoleucine degradation: 4, 3
- Sphingolipid metabolism: 3, 2
- Methane metabolism: 3, 4
- Phenylalanine metabolism: 3, 5
- beta-Alanine metabolism: 3, 3
- Geraniol degradation: 3, 1
- Lysine degradation: 3, 2
- Riboflavin metabolism: 3, 3
- Carbon fixation in photosynthetic organisms: 3, 4
- Butanoate metabolism: 3, 3
- superpathway of chorismate metabolism: 3, 1
- Drug metabolism - cytochrome P450: 3, 6
- Tryptophan metabolism: 3, 2
- D-Glutamine and D-glutamate metabolism: 3, 3
- Limonene and pinene degradation: 2, 1
- Ascorbate and aldarate metabolism: 2, 2
- Taurine and hypotaurine metabolism: 2, 3
- Inositol phosphate metabolism: 2, 1
- Fatty Acid Degradation: 2, 7
- Steroid biosynthesis: 2, 1
- Arachidonic acid metabolism: 2, 1
- Ether lipid metabolism: 2, 1
- Polycyclic aromatic hydrocarbon degradation: 2, 1
- Chloroalkane and chloroalkene degradation: 2, 6
- sophoraflavanone G biosynthesis: 2, 2
- D-Alanine metabolism: 2, 2
- Carotenoid biosynthesis: 2, 3
- Glycosphingolipid biosynthesis - ganglio series: 2, 2
- Zeatin biosynthesis: 2, 1
- Drug metabolism - other enzymes: 2, 2
- Tyrosine metabolism: 2, 8
- glycine betaine biosynthesis IV (from glycine): 2, 0
- S-adenosyl-L-methionine cycle I: 1, 1
- homospermidine biosynthesis: 1, 2
- (aminomethyl)phosphonate degradation: 1, 1
- Tropane, piperidine and pyridine alkaloid biosynthesis: 1, 2
- Phosphonate and phosphinate metabolism: 1, 1
- 2-deoxy-D-glucose 6-phosphate degradation: 1, 1
- pyruvate fermentation to opines: 1, 1
- L-proline biosynthesis II (from arginine): 1, 1
- poly(ribitol phosphate) wall teichoic acid biosynthesis I (B. subtilis): 1, 1
- fructan biosynthesis: 1, 2
- glycerol degradation I: 1, 2
- citrate lyase activation: 1, 1
- Clavulanic acid biosynthesis: 1, 2
- Aminobenzoate degradation: 1, 1
- Synthesis and degradation of ketone bodies: 1, 1
- Lipoic acid metabolism: 1, 8
- Flavone and flavonol biosynthesis: 1, 1
- rubber biosynthesis: 1, 1
- Nitrogen metabolism: 1, 1
- heterolactic fermentation: 1, 2
- ATP biosynthesis: 1, 4
- Citrate cycle (TCA cycle): 1, 1
- Lipopolysaccharide biosynthesis: 1, 1
- superpathway of methylglyoxal degradation: 1, 4
- dibenzothiophene desulfurization: 1, 2
- lactose degradation II: 1, 1
- Cyanoamino acid metabolism: 1, 1
- Metabolism of xenobiotics by cytochrome P450: 1, 6
- Benzoate degradation: 1, 1
- L-lysine biosynthesis V: 1, 1
- Sesquiterpenoid and triterpenoid biosynthesis: 1, 1
- Styrene degradation: 1, 1
- C5-Branched dibasic acid metabolism: 1, 1
- sedoheptulose bisphosphate bypass: 1, 2
- pentose phosphate pathway (oxidative branch) I: 1, 1
- superpathway of pentose and pentitol degradation: 1, 2
- L-leucine degradation I: 1, 0
- L-isoleucine degradation I: 1, 0
- enterobacterial common antigen biosynthesis: 1, 0

Biomass reaction GramPositiveBiomass auto biomass: 41.2914 ATP + 0.00793966 NAD + 0.00793966 NADP + 0.00793966 CoA + 0.00793966 FAD + 0.00793966 Pyridoxal phosphate + 0.00793966 S-Adenosyl-L-methionine + 0.261005 L-Glutamate + 0.00793966 Heme + 0.00793966 Mn2+ + 0.409331 Glycine + 0.00793966 Zn2+ + 0.267561 L-Alanine + 0.0424026 GTP + 0.323695 L-Lysine + 0.148326 L-Aspartate + 0.00793966 GSH + 0.00793966 Sulfate + 0.193398 L-Arginine + 0.0261242 CTP + 0.261005 L-Glutamine + 0.216753 L-Serine + 0.00793966 TPP + 0.00793966 Cu2+ + 0.113498 L-Methionine + 0.0282247 UTP + 0.00793966 Ca2+ + 0.0544956 L-Tryptophan + 0.176189 L-Phenylalanine + 41.257 H+ + 0.11104 L-Tyrosine + 0.056954 L-Cysteine + 0.00793966 Tetrahydrofolate + 0.00793966 Cl- + 0.34746 L-Leucine + 0.015163 dATP + 0.00793966 Putrescine + 0.0819482 L-Histidine + 0.161028 L-Proline + 0.148326 L-Asparagine + 0.00793966 Co2+ + 0.307716 L-Valine + 0.186842 L-Threonine + 0.00793966 Calomide + 0.00793966 10-Formyltetrahydrofolate + 0.00793966 K+ + 0.00793966 Riboflavin + 0.0117122 dGTP + 0.00793966 Mg + 0.00793966 Spermidine + 0.270429 L-Isoleucine + 0.00793966 5-Methyltetrahydrofolate + 0.0117122 dCTP + 0.015163 TTP + 0.00793966 Siroheme + 0.00180606 Bactoprenyl diphosphate + 0.00793966 Fe2+ + 0.00793966 fe3 + 0.00180606 tcam + 0.00793966 ACP + 0.00793966 2-Demethylmenaquinone 8 + 0.00793966 Menaquinone 8 + 0.00858713 phosphatidylethanolamine dioctadecanoyl + 0.00858713 Phosphatidylglycerol dioctadecanoyl + 0.00793966 Ubiquinone-8 + 0.00180606 Peptidoglycan polymer (n subunits) + 0.00180606 glycerol teichoic acid (n=45), linked, unsubstituted + 0.00180606 glycerol teichoic acid (n=45), linked, D-ala substituted + 0.00180606 glycerol teichoic acid (n=45), linked, glucose substituted + 0.00858713 Diisoheptadecanoylphosphatidylethanolamine + 0.00858713 Dianteisoheptadecanoylphosphatidylethanolamine + 0.00858713 Diisoheptadecanoylphosphatidylglycerol + 0.00858713 Dianteisoheptadecanoylphosphatidylglycerol + 0.00180606 Stearoyllipoteichoic acid (n=24), linked, unsubstituted + 0.00180606 Isoheptadecanoyllipoteichoic acid (n=24), linked, unsubstituted + 0.00180606 Anteisoheptadecanoyllipoteichoic acid (n=24), linked, unsubstituted + 0.00180606 Stearoyllipoteichoic acid (n=24), linked, glucose substituted + 0.00180606 Isoheptadecanoyllipoteichoic acid (n=24), linked, glucose substituted + 0.00180606 Anteisoheptadecanoyllipoteichoic acid (n=24), linked, glucose substituted + 0.00180606 Stearoyllipoteichoic acid (n=24), linked, N-acetyl-D-glucosamine + 0.00180606 Isoheptadecanoyllipoteichoic acid (n=24), linked, N-acetyl-D-glucosamine + 0.00180606 Anteisoheptadecanoyllipoteichoic acid (n=24), linked, N-acetyl-D-glucosamine + 0.00180606 Stearoyllipoteichoic acid (n=24), linked, D-alanine substituted + 0.00180606 Isoheptadecanoyllipoteichoic acid (n=24), linked, D-alanine substituted + 0.00180606 Anteisoheptadecanoyllipoteichoic acid (n=24), linked, D-alanine substituted + 0.00858713 Stearoylcardiolipin (B. subtilis) + 0.00858713 Isoheptadecanoylcardiolipin (B. subtilis) + 0.00858713 Anteisoheptadecanoylcardiolipin (B. subtilis) + Protein biosynthesis + DNA replication + RNA transcription => 45.354 H2O + 41.257 ADP + 41.2491 Phosphate + 0.184897 PPi + 0.00793966 Dimethylbenzimidazole + 0.00793966 Cobinamide + Biomass + 0.00793966 apo-ACP + 0.00722423 Peptidoglycan polymer (n-1 subunits)